Gluconeogenesis in Escherichia fergusonii ATCC 35469

Class: Carbohydrate biosynthesis. Proteins placed by automatic annotation (unreviewed entries).

Member: fructose-bisphosphatase (EC 3.1.3.11). Genes: fbp (EFER_4310, B7LMQ1)
  beta-D-fructose 1,6-bisphosphate + H2O = beta-D-fructose 6-phosphate + phosphate [RHEA:11064]
Member: pyruvate, water dikinase (EC 2.7.9.2). Genes: pps (EFER_1362, B7LQ86)
  pyruvate + ATP + H2O = phosphoenolpyruvate + AMP + phosphate + 2 H(+) [RHEA:11364]
Member: triose-phosphate isomerase (EC 5.3.1.1). Genes: EFER_0431 (B7LT28)
  D-glyceraldehyde 3-phosphate = dihydroxyacetone phosphate [RHEA:18585]
